Organism: Homo sapiens

Components:
- ELAPOR2 (Endosome/lysosome-associated apoptosis and autophagy regulator family member 2, UniProt A8MWY0)
- ARMH4 (Armadillo-like helical domain-containing protein 4, UniProt Q86TY3)

hu.MAP: huMAP3_02981.1
Evidence: machine learning method evidence used in automatic assertion (ECO:0008004)

Complex: Predicted complex ARMH4-ELAPOR2
Complex Portal accession: CPX-12089